Pathway: Streptomycin biosynthesis - Acididesulfobacillus acetoxydans
KEGG pathway aacx00521
Organism: Acididesulfobacillus acetoxydans (Prokaryotes > Bacteria > Clostridia > Acididesulfobacillus)
The steps and any description are KEGG's general ones. This genome's genes are matched to them by orthology.
Class: Metabolism > Biosynthesis of other secondary metabolites

dTDP-L-Rha biosynthesis, Glc-1P => dTDP-L-Rha (module M00793, complete in this genome):
Step 1: D-Glucose 1-phosphate => dTDP-glucose. dTTP + D-Glucose 1-phosphate <=> Diphosphate + dTDP-glucose (R02328, EC 2.7.7.24). Catalysed by glucose-1-phosphate thymidylyltransferase: DEACI_3948.
Step 2: dTDP-glucose => dTDP-4-oxo-6-deoxy-D-glucose. dTDP-glucose <=> dTDP-4-oxo-6-deoxy-D-glucose + H2O (R06513, EC 4.2.1.46). Catalysed by dTDP-glucose 4,6-dehydratase: DEACI_3949.
Step 3: dTDP-4-oxo-6-deoxy-D-glucose <=> dTDP-4-dehydro-beta-L-rhamnose (R06514, EC 5.1.3.13). Catalysed by dTDP-4-dehydrorhamnose 3,5-epimerase: DEACI_3947.
Step 4: dTDP-4-dehydro-beta-L-rhamnose => dTDP-L-rhamnose. dTDP-L-rhamnose + NADP+ <=> dTDP-4-dehydro-beta-L-rhamnose + NADPH + H+ (R02777, EC 1.1.1.133). Catalysed by dTDP-4-dehydrorhamnose reductase: DEACI_3950, DEACI_0635, DEACI_0643, DEACI_0750, DEACI_0990.

Further reactions:
* D-Glucose 1-phosphate <=> D-Glucose 6-phosphate (R08639, EC 5.4.2.2). Catalysed by phosphoglucomutase: DEACI_2489; phosphomannomutase / phosphoglucomutase: DEACI_0887.
* D-Glucose => D-Glucose 6-phosphate. ATP + D-Glucose <=> ADP + D-Glucose 6-phosphate (R00299, EC 2.7.1.2). Catalysed by glucokinase: DEACI_0663.

Modules complete in this genome:
* dTDP-L-Rha biosynthesis, Glc-1P => dTDP-L-Rha (M00793)
